L-phenylalanine biosynthesis in Mucilaginibacter gilvus

Class: Amino-acid biosynthesis. Proteins placed by automatic annotation (unreviewed entries).

Sub-pathway: phenylpyruvate from prephenate
Step 1 of 1: prephenate dehydratase (EC 4.2.1.51). Genes: EPL05_07445 (A0A3S3UU04)
  prephenate + H(+) = 3-phenylpyruvate + CO2 + H2O [RHEA:21648]
